MapMan bin: Protein modification > lipidation > glycophosphatidylinositol (GPI) anchor addition > GPI transamidase complex > component PIG-S
Species: Chenopodium quinoa
Database: MapMan bin assignment (MapMan store resource 546)
Identifier: 18.3.4.2.2
Parent bin: Protein modification > lipidation > glycophosphatidylinositol (GPI) anchor addition > GPI transamidase complex

Genes assigned to this bin (2):
- aur62016558-ra
- aur62001118-ra
